Organism: Gossypium schwendimanii. Proteins placed by automatic annotation (unreviewed entries).

Sub-pathway: AMP from adenine
Step 1 of 1: adenine phosphoribosyltransferase (EC 2.4.2.7). Genes: Goshw_021026 (A0A7J9M657), Goshw_027051 (A0A7J9M7Z4), Goshw_000009 (A0A7J9M933)
  AMP + diphosphate = 5-phospho-alpha-D-ribose 1-diphosphate + adenine [RHEA:16609]

Pathway: AMP biosynthesis via salvage pathway (purine metabolism) in Gossypium schwendimanii.
